Chromatin organisation > post-translational histone modification > histone methylation > lysine methylation > atypical SET1-type histone methyltransferase *(ATXR3)
Solanum tuberosum, MapMan bin assignment (Mercator4 v7, UniTato)

Identifier: 11.3.1.1.9
Parent bin: Chromatin organisation > post-translational histone modification > histone methylation > lysine methylation

Genes assigned to this bin (1):
- Soltu.DM.07G018390
